Complex: Predicted complex KCNJ15-PM20D1
Organism: Homo sapiens
Complex Portal accession: CPX-21038

Components:
1. PM20D1 (N-fatty-acyl-amino acid synthase/hydrolase PM20D1, UniProt Q6GTS8)
2. KCNJ15 (ATP-sensitive inward rectifier potassium channel 15, UniProt Q99712)

hu.MAP: huMAP3_04648.1
Evidence: machine learning method evidence used in automatic assertion (ECO:0008004)